Organism: Citrus clementina
Source: MapMan bin assignment (PLAZA 5.0)

Genes assigned to this bin (2):
- LOC18045616 (light-harvesting complex-like protein 3 isotype 1, chloroplastic)
- LOC18050305 (light-harvesting complex-like protein 3 isotype 1, chloroplastic)

MapMan bin: Photosynthesis > photophosphorylation > photosystem II > assembly > LHCII-stabilizing factor  (SEP3)
Identifier: 1.1.1.3.23
Parent bin: Photosynthesis > photophosphorylation > photosystem II > assembly
